S-adenosyl-L-methionine biosynthesis in Acinetobacter ursingii ANC 3649

Class: Amino-acid biosynthesis. Proteins placed by automatic annotation (unreviewed entries).

Sub-pathway: S-adenosyl-L-methionine from L-methionine
Step 1 of 1: methionine adenosyltransferase (EC 2.5.1.6). Genes: metK (F942_02179, N9DFU8)
  L-methionine + ATP + H2O = S-adenosyl-L-methionine + phosphate + diphosphate [RHEA:21080]
